KDO(2)-lipid A biosynthesis in Cupriavidus gilardii J11

Class: Glycolipid biosynthesis. Proteins placed by automatic annotation (unreviewed entries).

Other members. Genes: acpP (L602_002500000700, A0A562BKN7)
